# Proteasome - Bombus terrestris (buff-tailed bumblebee)
KEGG pathway bter03050
Organism: Bombus terrestris (buff-tailed bumblebee) (Eukaryotes > Animals > Insects > Hymenoptera)
Genes are placed on KEGG's reference pathway by orthology. The organism may not use every step.
Class: Genetic Information Processing > Folding, sorting and degradation

The proteasome is a protein-destroying apparatus involved in many essential cellular functions, such as regulation of cell cycle, cell differentiation, signal transduction pathways, antigen processing for appropriate immune responses, stress signaling, inflammatory responses, and apoptosis. It is capable of degrading a variety of cellular proteins in a rapid and timely fashion and most substrate proteins are modified by ubiquitin before their degradation by the proteasome. The proteasome is a large protein complex consisting of a proteolytic core called the 20S particle and ancillary factors that regulate its activity in various ways. The most common form is the 26S proteasome containing one 20S core particle and two 19S regulatory particles that enable the proteasome to degrade ubiquitinated proteins by an ATP-dependent mechanism. Another form is the immunoproteasome containing two 11S regulatory particles, PA28 alpha and PA28 beta, which are induced by interferon gamma under the conditions of intensified immune response. Other regulatory particles include PA28 gamma and PA200. Although PA28 gamma also belongs to a family of activators of the 20S proteasome, it is localized within the nucleus and forms a homoheptamer. PA28 gamma has been implicated in the regulation of cell cycle progression and apoptosis. PA200 has been identified as a large nuclear protein that stimulates proteasomal hydrolysis of peptides.

## Genes
* Rpn3 (100642364): probable 26S proteasome non-ATPase regulatory subunit 3 [K03033]
* 100648435: 26S proteasome non-ATPase regulatory subunit 9 [K06693]
* 100648631: 26S proteasome non-ATPase regulatory subunit 9 [K06693]
* Rpn5 (100644621): 26S proteasome non-ATPase regulatory subunit 12 [K03035]
* Rpn6 (100642224): 26S proteasome non-ATPase regulatory subunit 11 [K03036]
* Rpn7 (100648619): 26S proteasome non-ATPase regulatory subunit 6 [K03037]
* Rpn8 (100643906): 26S proteasome non-ATPase regulatory subunit 7 [K03038]
* Rpn9 (100647433): 26S proteasome non-ATPase regulatory subunit 13 [K03039]
* Rpn11 (100643880): 26S proteasome non-ATPase regulatory subunit 14 [K03030]
* Rpn12 (100647428): 26S proteasome non-ATPase regulatory subunit 8 [K03031]
* Sem1 (100649444): 26S proteasome complex subunit SEM1 [K10881]
* Rpn10 (100647518): 26S proteasome non-ATPase regulatory subunit 4 isoform X1 [K03029]
* 100649793: 26S proteasome non-ATPase regulatory subunit 2-like [K03028]
* Rpn1 (100642815): LOW QUALITY PROTEIN: 26S proteasome non-ATPase regulatory subunit 2 [K03028]
* Rpn2 (100645205): LOW QUALITY PROTEIN: 26S proteasome non-ATPase regulatory subunit 1 [K03032]
* Rpn13 (100650252): LOW QUALITY PROTEIN: proteasomal ubiquitin receptor ADRM1-A [K06691]
* Rpt1 (100649371): 26S protease regulatory subunit 7 [K03061]
* Rpt2 (100651918): 26S protease regulatory subunit 4 [K03062]
* Rpt6 (100643819): 26S protease regulatory subunit 8 [K03066]
* Rpt4 (100650140): 26S protease regulatory subunit 10B [K03064]
* Rpt5 (100646613): 26S protease regulatory subunit 6A-B [K03065]
* Rpt3 (100642623): 26S protease regulatory subunit 6B [K03063]
* REG (100652252): proteasome activator complex subunit 3 [K06698]
* 100646703: proteasome activator complex subunit 4 isoform X1 [K06699]
* 100651829: proteasome subunit alpha type-6 [K02730; EC 3.4.25.1]
* Prosalpha2 (100644545): proteasome subunit alpha type-2 [K02726; EC 3.4.25.1]
* Prosalpha4 (105665749): proteasome subunit alpha type-7-1 [K02731; EC 3.4.25.1]
* Prosalpha5 (100642803): proteasome subunit alpha type-5 [K02729; EC 3.4.25.1]
* Prosalpha6 (100642673): proteasome subunit alpha type-1 [K02725; EC 3.4.25.1]
* Prosalpha7 (100645639): proteasome subunit alpha type-3 [K02727; EC 3.4.25.1]
* Prosbeta1 (105666360): proteasome subunit beta type-6 [K02738; EC 3.4.25.1]
* Prosbeta2 (100644612): proteasome subunit beta type-7 [K02739; EC 3.4.25.1]
* Prosbeta3 (100651018): proteasome subunit beta type-3 [K02735; EC 3.4.25.1]
* 100642376: proteasome subunit beta type-2 [K02734; EC 3.4.25.1]
* Prosbeta5 (100643238): proteasome subunit beta type-5 [K02737; EC 3.4.25.1]
* Prosbeta6 (100642757): proteasome subunit beta type-1 [K02732; EC 3.4.25.1]
* Prosbeta7 (100644077): proteasome subunit beta type-4 [K02736; EC 3.4.25.1]
* PI31 (100647742): proteasome inhibitor PI31 subunit [K06700]
* Pomp (100646776): proteasome maturation protein [K11599]
